Organism: Zostera marina
Source: MapMan bin assignment (PLAZA 5.0)

Genes assigned to this bin (3):
- Zosma05g15410
- Zosma05g15450
- Zosma05g15470

MapMan bin: RNA processing > organelle machinery > ribonuclease activities > endoribonuclease (MNU)
Identifier: 16.11.1.7
Parent bin: RNA processing > organelle machinery > ribonuclease activities
